Pathway: Glycolysis / Gluconeogenesis - Gilliamella apis
KEGG pathway gaq00010
Organism: Gilliamella apis (Prokaryotes > Bacteria > other Gammaproteobacteria > Gilliamella)
Projected from a reference pathway through KEGG orthologs, so not all of it need apply to this organism.
Class: Metabolism > Carbohydrate metabolism

Glycolysis is the process of converting glucose into pyruvate and generating small amounts of ATP (energy) and NADH (reducing power). It is a central pathway that produces important precursor metabolites: six-carbon compounds of glucose-6P and fructose-6P and three-carbon compounds of glycerone-P, glyceraldehyde-3P, glycerate-3P, phosphoenolpyruvate, and pyruvate. Acetyl-CoA, another important precursor metabolite, is produced by oxidative decarboxylation of pyruvate. When the enzyme genes of this pathway are examined in completely sequenced genomes, the reaction steps of three-carbon compounds from glycerone-P to pyruvate form a conserved core module, which is found in almost all organisms and which sometimes contains operon structures in bacterial genomes. Gluconeogenesis is a synthesis pathway of glucose from noncarbohydrate precursors. It is essentially a reversal of glycolysis with minor variations of alternative paths.

## Glycolysis (Embden-Meyerhof pathway), glucose => pyruvate (module M00001, complete in this genome)
(1) alpha-D-Glucose => alpha-D-Glucose 6-phosphate. ATP + alpha-D-Glucose <=> ADP + alpha-D-Glucose 6-phosphate (R01786, EC 2.7.1.2). Catalysed by glucokinase: RAM11_08910.
(2) alpha-D-Glucose 6-phosphate <=> D-Fructose 6-phosphate (R13199, EC 5.3.1.9). Catalysed by glucose-6-phosphate isomerase: pgi (RAM11_02450).
(3) D-Fructose 6-phosphate => D-Fructose 1,6-bisphosphate. ATP + D-Fructose 6-phosphate <=> ADP + D-Fructose 1,6-bisphosphate (R00756, EC 2.7.1.11). Catalysed by 6-phosphofructokinase 1: pfkA (RAM11_11750).
(4) D-Fructose 1,6-bisphosphate <=> Glycerone phosphate + D-Glyceraldehyde 3-phosphate (R01068, EC 4.1.2.13). Catalysed by fructose-bisphosphate aldolase, class II: RAM11_01605, fbaA (RAM11_02605), fba (RAM11_06800).
(5) Glycerone phosphate <=> D-Glyceraldehyde 3-phosphate. D-Glyceraldehyde 3-phosphate <=> Glycerone phosphate (R01015, EC 5.3.1.1). Catalysed by triosephosphate isomerase (TIM): tpiA (RAM11_05875).
(6) D-Glyceraldehyde 3-phosphate <=> 3-Phospho-D-glyceroyl phosphate. D-Glyceraldehyde 3-phosphate + Orthophosphate + NAD+ <=> 3-Phospho-D-glyceroyl phosphate + NADH + H+ (R01061, EC 1.2.1.12). Catalysed by glyceraldehyde 3-phosphate dehydrogenase (phosphorylating): gapA (RAM11_05055).
(7) 3-Phospho-D-glyceroyl phosphate <=> 3-Phospho-D-glycerate. ATP + 3-Phospho-D-glycerate <=> ADP + 3-Phospho-D-glyceroyl phosphate (R01512, EC 2.7.2.3). Catalysed by phosphoglycerate kinase: pgk (RAM11_02600).
(8) 3-Phospho-D-glycerate <=> 2-Phospho-D-glycerate. 2-Phospho-D-glycerate <=> 3-Phospho-D-glycerate (R01518, EC 5.4.2.11). Catalysed by 2,3-bisphosphoglycerate-dependent phosphoglycerate mutase: gpmA (RAM11_05980).
(9) 2-Phospho-D-glycerate <=> Phosphoenolpyruvate. 2-Phospho-D-glycerate <=> Phosphoenolpyruvate + H2O (R00658, EC 4.2.1.11). Catalysed by enolase 1/2/3: eno (RAM11_05675).
(10) Phosphoenolpyruvate => Pyruvate. ATP + Pyruvate <=> ADP + Phosphoenolpyruvate (R00200, EC 2.7.1.40). Catalysed by pyruvate kinase: pykF (RAM11_07125).

## Pyruvate oxidation, pyruvate => acetyl-CoA (module M00307, complete in this genome)
(1) Pyruvate + Thiamin diphosphate => 2-(alpha-Hydroxyethyl)thiamine diphosphate. Pyruvate + Thiamin diphosphate <=> 2-(alpha-Hydroxyethyl)thiamine diphosphate + CO2 (R00014, EC 1.2.4.1). Catalysed by pyruvate dehydrogenase E1 component: aceE (RAM11_08825).
(2) 2-(alpha-Hydroxyethyl)thiamine diphosphate + Enzyme N6-(lipoyl)lysine <=> [Dihydrolipoyllysine-residue acetyltransferase] S-acetyldihydrolipoyllysine + Thiamin diphosphate (R03270, EC 1.2.4.1). Catalysed by pyruvate dehydrogenase E1 component: aceE.
(3) [Dihydrolipoyllysine-residue acetyltransferase] S-acetyldihydrolipoyllysine <=> Acetyl-CoA + Enzyme N6-(dihydrolipoyl)lysine. Reaction R02569. No gene is listed for this step.
Alternative to steps 1-3: Pyruvate => Acetyl-CoA. Pyruvate + CoA + NAD+ <=> Acetyl-CoA + CO2 + NADH + H+ (R00209, EC 1.2.1.104). Catalysed by pyruvate dehydrogenase E1 component: aceE; dihydrolipoyl dehydrogenase: lpdA (RAM11_08815). Alternatively: 2 Reduced ferredoxin + Acetyl-CoA + CO2 + 2 H+ <=> 2 Oxidized ferredoxin + Pyruvate + CoA (R01196, EC 1.2.7.1). Catalysed by pyruvate-ferredoxin/flavodoxin oxidoreductase: nifJ (RAM11_05905). Alternatively: Pyruvate + CoA + Oxidized flavodoxin <=> Acetyl-CoA + CO2 + Reduced flavodoxin (R10866, EC 1.2.8.1). Catalysed by pyruvate-ferredoxin/flavodoxin oxidoreductase: nifJ.
(4) Enzyme N6-(dihydrolipoyl)lysine <=> Enzyme N6-(lipoyl)lysine. Enzyme N6-(dihydrolipoyl)lysine + NAD+ <=> Enzyme N6-(lipoyl)lysine + NADH + H+ (R07618, EC 1.8.1.4). Catalysed by dihydrolipoyl dehydrogenase: lpdA.

## Further reactions
D-Fructose 1,6-bisphosphate => D-Fructose 6-phosphate. D-Fructose 1,6-bisphosphate + H2O <=> D-Fructose 6-phosphate + Orthophosphate (R00762, EC 3.1.3.11). Catalysed by fructose-1,6-bisphosphatase I: fbp (RAM11_05535).
beta-D-Glucose => beta-D-Glucose 6-phosphate. ATP + beta-D-Glucose <=> ADP + beta-D-Glucose 6-phosphate (R01600, EC 2.7.1.2). Catalysed by glucokinase: RAM11_08910.
alpha-D-Glucose 6-phosphate <=> beta-D-Glucose 6-phosphate (R02739, EC 5.1.3.15, 5.3.1.9). Catalysed by glucose-6-phosphate 1-epimerase: RAM11_10925; glucose-6-phosphate isomerase: pgi.
alpha-D-Glucose 6-phosphate <=> beta-D-Fructose 6-phosphate (R02740, EC 5.3.1.9). Catalysed by glucose-6-phosphate isomerase: pgi.
(S)-Lactate <=> Pyruvate. (S)-Lactate + NAD+ <=> Pyruvate + NADH + H+ (R00703, EC 1.1.1.27). Catalysed by L-lactate dehydrogenase: RAM11_04720.
Ethanol <=> Acetaldehyde. Ethanol + NAD+ <=> Acetaldehyde + NADH + H+ (R00754, EC 1.1.1.1). Catalysed by acetaldehyde dehydrogenase / alcohol dehydrogenase: adhE (RAM11_03220); alcohol dehydrogenase, propanol-preferring: adhP (RAM11_03115).
D-Glucose 1-phosphate => alpha-D-Glucose. D-Glucose 1-phosphate + H2O <=> alpha-D-Glucose + Orthophosphate (R00947, EC 3.1.3.10). Catalysed by glucose-1-phosphatase: agp (RAM11_00270), agp (RAM11_03790).
D-Glucose 1-phosphate <=> alpha-D-Glucose 6-phosphate (R00959, EC 5.4.2.2). Catalysed by phosphoglucomutase: pgm (RAM11_05790).
D-Glucose => alpha-D-Glucose 6-phosphate. Protein N(pi)-phospho-L-histidine + D-Glucose <=> Protein histidine + alpha-D-Glucose 6-phosphate (R02738, EC 2.7.1.199). Catalysed by sugar PTS system EIIA component: crr (RAM11_02455); maltose/glucose PTS system EIICB component: RAM11_02150.
Salicin => Salicin 6-phosphate. Protein N(pi)-phospho-L-histidine + Salicin <=> Protein histidine + Salicin 6-phosphate (R04394, EC 2.7.1.-). Catalysed by sugar PTS system EIIA component: crr.
Salicin 6-phosphate => beta-D-Glucose 6-phosphate. Salicin 6-phosphate + H2O <=> Salicyl alcohol + beta-D-Glucose 6-phosphate (R05134, EC 3.2.1.86). Catalysed by 6-phospho-beta-glucosidase: RAM11_01570, RAM11_03975, ascB (RAM11_05735), RAM11_07420, RAM11_08655, RAM11_09420.
Arbutin => Arbutin 6-phosphate. Protein N(pi)-phospho-L-histidine + Arbutin <=> Protein histidine + Arbutin 6-phosphate (R05132, EC 2.7.1.-). Catalysed by sugar PTS system EIIA component: crr.
Arbutin 6-phosphate => beta-D-Glucose 6-phosphate. Arbutin 6-phosphate + H2O <=> Hydroquinone + beta-D-Glucose 6-phosphate (R05133, EC 3.2.1.86). Catalysed by 6-phospho-beta-glucosidase: RAM11_01570, RAM11_03975, ascB, RAM11_07420, RAM11_08655, RAM11_09420.

## Compounds on the reference map, across all species
Pyruvate; Acetyl-CoA; D-Glucose; Acetate; Oxaloacetate; Thiamin diphosphate; Phosphoenolpyruvate; Acetaldehyde; D-Fructose 6-phosphate; D-Glucose 1-phosphate; Glycerone phosphate; D-Glyceraldehyde 3-phosphate; (S)-Lactate; 3-Phospho-D-glycerate; beta-D-Glucose; 3-Phospho-D-glyceroyl phosphate; alpha-D-Glucose; D-Fructose 1,6-bisphosphate; Ethanol; 2-Phospho-D-glycerate; alpha-D-Glucose 6-phosphate; 2,3-Bisphospho-D-glycerate; beta-D-Glucose 6-phosphate; Salicin; 2-(alpha-Hydroxyethyl)thiamine diphosphate; Arbutin; Arbutin 6-phosphate; Salicin 6-phosphate; Enzyme N6-(lipoyl)lysine; Enzyme N6-(dihydrolipoyl)lysine; [Dihydrolipoyllysine-residue acetyltransferase] S-acetyldihydrolipoyllysine

## Modules complete in this genome
Glycolysis, core module involving three-carbon compounds (M00002)
Glycolysis (Embden-Meyerhof pathway), glucose => pyruvate (M00001)
Pyruvate oxidation, pyruvate => acetyl-CoA (M00307)

## Related pathways
Citrate cycle (TCA cycle); Pentose phosphate pathway; Starch and sucrose metabolism; Pyruvate metabolism; Propanoate metabolism; Carbon fixation by Calvin cycle
